NAD(+) biosynthesis in Neolewinella agarilytica

Class: Cofactor biosynthesis. Proteins placed by automatic annotation (unreviewed entries).

Sub-pathway: iminoaspartate from L-aspartate (oxidase route)
Step 1 of 1: L-aspartate oxidase (EC 1.4.3.16). Genes: SAMN05444359_110146 (A0A1H9GEE0)
  L-aspartate + O2 = iminosuccinate + H2O2 [RHEA:25876]

Sub-pathway: nicotinate D-ribonucleotide from nicotinate
Step 1 of 1: nicotinate phosphoribosyltransferase (EC 6.3.4.21). Genes: SAMN05444359_106155 (A0A1H9DXU9)
  5-phospho-alpha-D-ribose 1-diphosphate + nicotinate + ATP + H2O = nicotinate beta-D-ribonucleotide + ADP + phosphate + diphosphate [RHEA:36163]

Sub-pathway: quinolinate from L-kynurenine
Step 2 of 3: kynureninase (EC 3.7.1.3). Genes: kynU (SAMN05444359_11011, A0A1H9G377)
  3-hydroxy-L-kynurenine + H2O = 3-hydroxyanthranilate + L-alanine + H(+) [RHEA:25143]
  L-kynurenine + H2O = anthranilate + L-alanine + H(+) [RHEA:16813]

Sub-pathway: quinolinate from iminoaspartate
Step 1 of 1: quinolinate synthase (EC 2.5.1.72). Genes: nadA (SAMN05444359_11077, A0A1H9G7T9)
  iminosuccinate + dihydroxyacetone phosphate = quinolinate + phosphate + 2 H2O + H(+) [RHEA:25888]

Sub-pathway: nicotinate D-ribonucleotide from quinolinate
Step 1 of 1: nicotinate-nucleotide diphosphorylase (carboxylating) (EC 2.4.2.19). Genes: SAMN05444359_11720 (A0A1H9JDF3)
  nicotinate beta-D-ribonucleotide + CO2 + diphosphate = quinolinate + 5-phospho-alpha-D-ribose 1-diphosphate + 2 H(+) [RHEA:12733]

Sub-pathway: deamido-NAD(+) from nicotinate D-ribonucleotide
Step 1 of 1: nicotinate-nucleotide adenylyltransferase (EC 2.7.7.18). Genes: nadD (SAMN05444359_10245, A0A1H9ACQ0)
  nicotinate beta-D-ribonucleotide + ATP + H(+) = deamido-NAD(+) + diphosphate [RHEA:22860]

Sub-pathway: NAD(+) from deamido-NAD(+) (L-Gln route)
Step 1 of 1: NAD(+) synthase (glutamine-hydrolyzing) (EC 6.3.5.1). Genes: nadE (SAMN05444359_13335, A0A1H9N4I9)
  deamido-NAD(+) + L-glutamine + ATP + H2O = L-glutamate + AMP + diphosphate + NAD(+) + H(+) [RHEA:24384]
